AGORA2 Salmonella bongori serovar 66 z41 str SA19983605: genome-scale metabolic model of Salmonella bongori serovar 66 z41 str SA19983605 (version 2.01)
AGORA2 reconstructs the metabolism of human-associated microbes: drafts from KBase/ModelSEED refined with the DEMETER pipeline (Heinken et al. 2023, PMID 36658342).

The model has 1641 reactions, 1386 metabolites and 795 genes. Metabolites by compartment: cytosol 1072, extracellular space 157, periplasm 157.

Subsystems (reactions, genes):
- Transport, periplasmatic: 345, 0
- Glycerophospholipid metabolism: 188, 28
- Exchange/demand reaction: 165, 102
- Fatty acid synthesis: 119, 9
- Nucleotide interconversion: 62, 39
- Glycolysis/gluconeogenesis: 34, 38
- Cell wall biosynthesis: 33, 19
- Arginine and proline metabolism: 32, 29
- Lipopolysaccharide biosynthesis: 30, 23
- Pentose phosphate pathway: 28, 30
- Valine, leucine, and isoleucine metabolism: 26, 24
- Pyruvate metabolism: 24, 33
- Pyrimidine synthesis: 23, 18
- Reactions with no subsystem: 23, 21
- Ubiquinone and other terpenoid-quinone biosynthesis: 22, 15
- Methionine and cysteine metabolism: 21, 19
- Starch and sucrose metabolism: 21, 15
- Folate metabolism: 20, 14
- Citric acid cycle: 19, 26
- Peptide metabolism: 18, 7
- Glycine, serine, alanine, and threonine metabolism: 18, 22
- NAD metabolism: 18, 18
- Histidine metabolism: 15, 13
- Terpenoid backbone biosynthesis: 15, 9
- Pentose and glucuronate interconversions: 14, 15
- Fructose and mannose metabolism: 14, 14
- Vitamin B6 metabolism: 13, 10
- Aminosugar metabolism: 13, 14
- Purine synthesis: 13, 12
- Tyrosine metabolism: 12, 11
- Vitamin B2 metabolism: 12, 13
- Pyrimidine catabolism: 12, 9
- Propanoate metabolism: 11, 15
- Vitamin B12 metabolism: 11, 4
- CoA synthesis: 11, 10
- Phenylalanine metabolism: 11, 15
- Fatty acid oxidation: 10, 8
- Alanine and aspartate metabolism: 10, 12
- Purine catabolism: 9, 9
- Glutamate metabolism: 9, 12
- Tryptophan metabolism: 9, 9
- Thiamine metabolism: 9, 9
- Heme synthesis: 9, 8
- Glutathione metabolism: 8, 12
- Lysine metabolism: 8, 8
- Urea cycle: 7, 8
- Biotin metabolism: 7, 9
- Glyoxylate and dicarboxylate metabolism: 7, 15
- Ascorbate and aldarate metabolism: 6, 4
- Galactose metabolism: 6, 9
- Butanoate metabolism: 5, 8
- Others: 5, 6
- Sulfur metabolism: 5, 7
- Unassigned: 5, 4
- Nucleotide salvage pathway: 4, 4
- Cholesterol metabolism: 4, 3
- Tetrahydrobiopterin metabolism: 3, 2
- Plant polysaccharide degradation: 3, 1
- Inositol phosphate metabolism: 3, 1
- ROS detoxification: 3, 6
- Beta-alanine metabolism: 2, 2
- Biosynthesis of siderophore group nonribosomal peptides: 2, 2
- Nucleotide sugar metabolism: 2, 2
- tRNA Charging: 2, 2
- Drug metabolism: 2, 0
- Nitrogen metabolism: 2, 1
- Carbon fixation pathways in prokaryotes: 1, 3
- Aminobenzoate degradation: 1, 1
- Transport, extracellular: 1, 0
- Benzoate degradation: 1, 1
- Miscellaneous: 1, 2
- Squalene and cholesterol synthesis: 1, 1
- Oxidative phosphorylation: 1, 1
- Lipoate metabolism: 1, 2
- Selenoamino acid metabolism: 1, 1